L-proline biosynthesis in Zavarzinia aquatilis

Class: Amino-acid biosynthesis. Proteins placed by automatic annotation (unreviewed entries).

Sub-pathway: L-glutamate 5-semialdehyde from L-glutamate
Step 1 of 2: glutamate 5-kinase (EC 2.7.2.11). Genes: proB (DKG74_08605, A0A317EC26)
  L-glutamate + ATP = L-glutamyl 5-phosphate + ADP [RHEA:14877]
Step 2 of 2: glutamate-5-semialdehyde dehydrogenase (EC 1.2.1.41). Genes: proA (DKG74_08600, A0A317EBQ0)
  L-glutamate 5-semialdehyde + phosphate + NADP(+) = L-glutamyl 5-phosphate + NADPH + H(+) [RHEA:19541]

Sub-pathway: L-proline from L-glutamate 5-semialdehyde
Step 1 of 1: pyrroline-5-carboxylate reductase (EC 1.5.1.2). Genes: proC (DKG74_03355, A0A317EG03)
  L-proline + NADP(+) = (S)-1-pyrroline-5-carboxylate + NADPH + 2 H(+) [RHEA:14109]
  L-proline + NAD(+) = (S)-1-pyrroline-5-carboxylate + NADH + 2 H(+) [RHEA:14105]
